# Phenylalanine metabolism - Mesorhizobium sp. WSM1497
KEGG pathway mesw00360
Organism: Mesorhizobium sp. WSM1497 (Prokaryotes > Bacteria > Alphaproteobacteria > Mesorhizobium)
Derived from the reference map by orthology, which does not show that the pathway is active here.
Class: Metabolism > Amino acid metabolism

Reactions:
trans-Cinnamate => cis-3-(3-Carboxyethenyl)-3,5-cyclohexadiene-1,2-diol. trans-Cinnamate + Oxygen + NADH + H+ <=> cis-3-(3-Carboxyethenyl)-3,5-cyclohexadiene-1,2-diol + NAD+ (R06783, EC 1.14.12.19). Catalysed by 3-phenylpropionate/trans-cinnamate dioxygenase ferredoxin reductase component: A9K65_000215, A9K65_002450; 3-phenylpropionate/trans-cinnamate dioxygenase ferredoxin component: A9K65_002455, A9K65_016415.
5-Carboxy-2-pentenoyl-CoA => (3S)-3-Hydroxyadipyl-CoA. 5-Carboxy-2-pentenoyl-CoA + H2O <=> (3S)-3-Hydroxyadipyl-CoA (R06942, EC 4.2.1.17). Catalysed by enoyl-CoA hydratase: A9K65_032375.
(3S)-3-Hydroxyadipyl-CoA => 3-Oxoadipyl-CoA. (3S)-3-Hydroxyadipyl-CoA + NAD+ <=> 3-Oxoadipyl-CoA + NADH + H+ (R06941, EC 1.1.1.157). Catalysed by 3-hydroxybutyryl-CoA dehydrogenase: A9K65_008045.
Phenylpropanoate => cis-3-(Carboxy-ethyl)-3,5-cyclo-hexadiene-1,2-diol. Phenylpropanoate + Oxygen + NADH + H+ <=> cis-3-(Carboxy-ethyl)-3,5-cyclo-hexadiene-1,2-diol + NAD+ (R06782, EC 1.14.12.19). Catalysed by 3-phenylpropionate/trans-cinnamate dioxygenase ferredoxin reductase component: A9K65_000215, A9K65_002450; 3-phenylpropionate/trans-cinnamate dioxygenase ferredoxin component: A9K65_002455, A9K65_016415.
Phenylpyruvate <=> L-Phenylalanine. L-Phenylalanine + 2-Oxoglutarate <=> Phenylpyruvate + L-Glutamate (R00694, EC 2.6.1.1, 2.6.1.9). Catalysed by aspartate aminotransferase: A9K65_011800, A9K65_014140; aspartate aminotransferase: A9K65_019960; histidinol-phosphate aminotransferase: A9K65_007860, A9K65_014260, A9K65_014580, A9K65_026590.
D-Phenylalanine => Phenylpyruvate. D-Phenylalanine + H2O + Quinone <=> Phenylpyruvate + Ammonia + Hydroquinone (R01374, EC 1.4.5.1). Catalysed by D-amino-acid dehydrogenase: A9K65_006305, A9K65_023185, A9K65_031930.
Phenylpyruvate => 2-Hydroxyphenylacetate. Phenylpyruvate + Oxygen <=> 2-Hydroxyphenylacetate + CO2 (R01372, EC 1.13.11.27). Catalysed by 4-hydroxyphenylpyruvate dioxygenase: A9K65_025050.
D-Phenylalanine <=> Phenylpyruvate. D-Phenylalanine + 2-Oxoglutarate <=> Phenylpyruvate + D-Glutamate (R01582, EC 2.6.1.21). Catalysed by D-alanine transaminase: A9K65_019940.
2-Phenylacetamide => Phenylacetic acid. 2-Phenylacetamide + H2O <=> Phenylacetic acid + Ammonia (R02540, EC 3.5.1.4). Catalysed by amidase: A9K65_003125, A9K65_004655, A9K65_009180, A9K65_009985, A9K65_014695.
L-Phenylalanine => N-Acetyl-L-phenylalanine. Acetyl-CoA + L-Phenylalanine <=> CoA + N-Acetyl-L-phenylalanine (R00693, EC 2.3.1.53). Catalysed by L-phenylalanine/L-methionine N-acetyltransferase: A9K65_033955.
L-Phenylalanine => 2-Phenylacetamide. L-Phenylalanine + Oxygen <=> 2-Phenylacetamide + CO2 (R00698, EC 1.11.1.21). Catalysed by catalase-peroxidase: A9K65_012105.
L-Phenylalanine => Phenethylamine. L-Phenylalanine <=> Phenethylamine + CO2 (R00699, EC 4.1.1.28). Catalysed by aromatic-L-amino-acid/L-tryptophan decarboxylase: A9K65_003820, A9K65_022490, A9K65_024435.
Phenethylamine <=> Phenylacetaldehyde. Phenethylamine + Oxygen + H2O <=> Phenylacetaldehyde + Ammonia + Hydrogen peroxide (R02613, EC 1.4.3.4). Catalysed by monoamine oxidase: A9K65_004895, A9K65_007425.
L-Phenylalanine => L-Tyrosine. Tetrahydrobiopterin + L-Phenylalanine + Oxygen <=> Dihydrobiopterin + L-Tyrosine + H2O (R01795, EC 1.14.16.1). Catalysed by phenylalanine-4-hydroxylase: A9K65_003105.
